Slc10a7
Organism: Mus musculus (translated from human by orthology)
Identifier: Q5PT53
Protein name: Sodium/bile acid cotransporter 7

Regulation collected from pathway and interaction resources:
- Ar (Androgen receptor) regulates transcription of Slc10a7 [HTRIdb; PMID 20610535]
- Foxp3 (Forkhead box protein P3) regulates transcription of Slc10a7 [HTRIdb; PMID 20554955]